Protein biosynthesis > ribosome biogenesis > rRNA biosynthesis > rRNA processing factor (APUM23)
Asparagus officinalis, MapMan bin assignment (PLAZA 5.0)

Identifier: 17.1.1.3
Parent bin: Protein biosynthesis > ribosome biogenesis > rRNA biosynthesis

Genes assigned to this bin (1):
- evm.TU.AsparagusV1_07.3674.V1.1
